# Sulfur metabolism - Solibaculum mannosilyticum
KEGG pathway sman00920
Organism: Solibaculum mannosilyticum (Prokaryotes > Bacteria > Clostridia > Solibaculum)
Derived from the reference map by orthology, which does not show that the pathway is active here.
Only part of this genome's gene assignments is listed here.
Class: Metabolism > Energy metabolism

Reactions:
L-Serine => O-Acetyl-L-serine. L-Serine + Acetyl-CoA <=> O-Acetyl-L-serine + CoA (R00586, EC 2.3.1.30). Catalysed by serine O-acetyltransferase: cysE (C12CBH8_01500).
L-Homoserine => O-Succinyl-L-homoserine. Succinyl-CoA + L-Homoserine <=> CoA + O-Succinyl-L-homoserine (R01777, EC 2.3.1.46). Catalysed by homoserine O-succinyltransferase/O-acetyltransferase: metA (C12CBH8_01970).

Modules complete in this genome:
Cysteine biosynthesis, serine => cysteine (M00021)
